A KEGG organism pathway
Organism: Acetobacter oryzifermentans (Prokaryotes > Bacteria > Alphaproteobacteria > Acetobacter)
The steps and any description are KEGG's general ones. This genome's genes are matched to them by orthology.
Only part of this genome's gene assignments is listed here.

Reactions:
  L-Glutamate => L-Glutamyl 5-phosphate. ATP + L-Glutamate <=> ADP + L-Glutamyl 5-phosphate (R00239, EC 2.7.2.11). Catalysed by glutamate 5-kinase: WG31_09830.
  L-Glutamyl 5-phosphate => L-Glutamate 5-semialdehyde. L-Glutamate 5-semialdehyde + Orthophosphate + NADP+ <=> L-Glutamyl 5-phosphate + NADPH + H+ (R03313, EC 1.2.1.41). Catalysed by glutamate-5-semialdehyde dehydrogenase: proA (WG31_02340).

This pathway is Carbapenem biosynthesis - Acetobacter oryzifermentans.
KEGG pathway asv00332
Class: Metabolism > Biosynthesis of other secondary metabolites
